# RNA processing > RNA modification > thiolation > CTU1-URM1 pathway > mercaptopyruvate sulfurtransferase (MST/RDH)

Organism: Secale cereale
Source: MapMan bin assignment (PLAZA 5.0)

Genes assigned to this bin (3):
- GWHGASIY024509
- GWHGASIY031326
- GWHGASIY031327

Identifier: 16.5.5.1.1
Parent bin: RNA processing > RNA modification > thiolation > CTU1-URM1 pathway
